A KEGG organism pathway
Organism: Methylacidimicrobium sp. AP8 (Prokaryotes > Bacteria > Verrucomicrobiota > Methylacidimicrobium)
Genes are placed on KEGG's reference pathway by orthology. The organism may not use every step.

[Reactions]
* Squalene <=> Diploptene (R07322, EC 5.4.99.17). Catalysed by squalene-hopene/tetraprenyl-beta-curcumene cyclase: sqhC (MTHMO_0319).
* Squalene => Diplopterol. Squalene + H2O <=> Diplopterol (R07323, EC 4.2.1.129). Catalysed by squalene-hopene/tetraprenyl-beta-curcumene cyclase: sqhC.

The pathway described above: Sesquiterpenoid and triterpenoid biosynthesis - Methylacidimicrobium sp. AP8
KEGG pathway meap00909
Class: Metabolism > Metabolism of terpenoids and polyketides
